Polyketide sugar unit biosynthesis - Thermogutta terrifontis
KEGG pathway ttf00523
Organism: Thermogutta terrifontis (Prokaryotes > Bacteria > Planctomycetota > Thermogutta)
Projected from a reference pathway through KEGG orthologs, so not all of it need apply to this organism.
Class: Metabolism > Metabolism of terpenoids and polyketides

dTDP-L-Rha biosynthesis, Glc-1P => dTDP-L-Rha (module M00793, complete in this genome):
1. D-Glucose 1-phosphate => dTDP-glucose. dTTP + D-Glucose 1-phosphate <=> Diphosphate + dTDP-glucose (R02328, EC 2.7.7.24). Catalysed by glucose-1-phosphate thymidylyltransferase: THTE_2683, THTE_3010.
2. dTDP-glucose => dTDP-4-oxo-6-deoxy-D-glucose. dTDP-glucose <=> dTDP-4-oxo-6-deoxy-D-glucose + H2O (R06513, EC 4.2.1.46). Catalysed by dTDP-glucose 4,6-dehydratase: THTE_3009.
3. dTDP-4-oxo-6-deoxy-D-glucose <=> dTDP-4-dehydro-beta-L-rhamnose (R06514, EC 5.1.3.13). Catalysed by dTDP-4-dehydrorhamnose 3,5-epimerase: THTE_2558.
4. dTDP-4-dehydro-beta-L-rhamnose => dTDP-L-rhamnose. dTDP-L-rhamnose + NADP+ <=> dTDP-4-dehydro-beta-L-rhamnose + NADPH + H+ (R02777, EC 1.1.1.133). Catalysed by dTDP-4-dehydrorhamnose reductase: THTE_1648.

Modules complete in this genome:
* dTDP-L-Rha biosynthesis, Glc-1P => dTDP-L-Rha (M00793)
